L-lysine degradation via saccharopine pathway in Neorickettsia helminthoeca str. Oregon

Class: Amino-acid degradation. Proteins placed by automatic annotation (unreviewed entries).

Sub-pathway: glutaryl-CoA from L-lysine
Step 6 of 6: dihydrolipoyllysine-residue succinyltransferase (EC 2.3.1.61). Genes: sucB (NHE_0528, X5HK86)
  N(6)-[(R)-dihydrolipoyl]-L-lysyl-[protein] + succinyl-CoA = N(6)-[(R)-S(8)-succinyldihydrolipoyl]-L-lysyl-[protein] + CoA [RHEA:15213]
